EMBL GEMs Nitrosococcus halophilus Nc 4: Arginine and proline metabolism
Organism: Nitrosococcus halophilus Nc 4
32 reactions and 31 genes.
The model file names no subsystems; reactions are grouped by the subsystem or pathway that their identifiers have in BiGG, VMH, KEGG or MetaCyc, so a group may be only a fragment of its pathway.

- N2-Acetyl-L-ornithine + H2O → Acetate + Ornithine in the cytosol. Acetylornithine deacetylase (EC 3.5.1.16), encoded by WP_013034367.1.
- Carbamoyl phosphate + Ornithine ⇌ L-Citrulline + H+ + Phosphate in the cytosol. Ornithine carbamoyltransferase (EC 2.1.3.3), encoded by WP_013033220.1.
- L-Aspartate + ATP + L-Citrulline → AMP + N(omega)-(L-Arginino)succinate + H+ + Diphosphate in the cytosol. Argininosuccinate synthase (EC 6.3.4.5), encoded by WP_013033707.1.
- N(omega)-(L-Arginino)succinate ⇌ L-Arginine + Fumarate in the cytosol. Argininosuccinate lyase (EC 4.3.2.1), encoded by WP_013034796.1.
- L-Arginine + H+ → Agmatine + CO2 in the cytosol. Arginine decarboxylase (EC 4.1.1.19), encoded by WP_013034275.1.
- 2-Oxoglutarate + Ornithine → L-Glutamate + L-Glutamate 5-semialdehyde in the cytosol. Ornithine transaminase (EC 2.6.1.13), encoded by WP_013032472.1.
- L-Glutamate 5-semialdehyde → 1-Pyrroline-5-carboxylate + H+ + H2O in the cytosol. L-glutamate 5-semialdehyde dehydratase (spontaneous), spontaneous (no gene).
- 1-Pyrroline-5-carboxylate + 2 H2O + NAD+ → L-Glutamate + H+ + NADH in the cytosol. 1-pyrroline-5-carboxylate dehydrogenase (EC 1.5.1.12), encoded by WP_013032479.1.
- Acetyl-CoA + L-Glutamate → N-Acetyl-L-glutamate + CoA + H+ in the cytosol. N-acetylglutamate synthase (EC 2.3.1.1), encoded by WP_013031583.1 or WP_013034177.1.
- N-Acetyl-L-glutamate + ATP → N-Acetyl-L-glutamyl 5-phosphate + ADP in the cytosol. Acetylglutamate kinase (EC 2.7.2.8), encoded by WP_013034665.1.
- N-Acetyl-L-glutamate 5-semialdehyde + NADP+ + Phosphate ⇌ N-Acetyl-L-glutamyl 5-phosphate + H+ + NADPH in the cytosol. N-acetyl-g-glutamyl-phosphate reductase (EC 1.2.1.38), encoded by WP_013034438.1.
- N2-Acetyl-L-ornithine + 2-Oxoglutarate ⇌ N-Acetyl-L-glutamate 5-semialdehyde + L-Glutamate in the cytosol. Acetylornithine transaminase (EC 2.6.1.11), encoded by WP_083761444.1.
- N-Acetyl-L-glutamate 5-semialdehyde + H2O → Acetate + L-Glutamate 5-semialdehyde in the cytosol. N-acetylornithine deacetylase, encoded by WP_013034367.1.
- ATP + L-Glutamate → ADP + L-Glutamate 5-phosphate in the cytosol. Glutamate 5-kinase (EC 2.7.2.11), encoded by WP_013031189.1.
- L-Glutamate 5-phosphate + H+ + NADPH → L-Glutamate 5-semialdehyde + NADP+ + Phosphate in the cytosol. Glutamate-5-semialdehyde dehydrogenase (EC 1.2.1.41), encoded by WP_013031619.1.
- L-Glutamate + 2-keto-4-methylthiobutyrate → 2-Oxoglutarate + L-Methionine in the cytosol. 2-keto-4-methylthiobutyrate transamination (EC 2.6.1.5, 2.6.1.57), encoded by WP_013033775.1.
- 4-Aminobutanoate + 2-Oxoglutarate → L-Glutamate + Succinic semialdehyde in the cytosol. 4-aminobutyrate transaminase (EC 2.6.1.19), encoded by WP_083761444.1.
- H2O + NAD+ + Succinic semialdehyde → 2 H+ + NADH + Succinate in the cytosol. Succinate-semialdehyde dehydrogenase (NAD) (EC 1.2.1.24), encoded by WP_013031331.1 or WP_013032856.1.
- H2O + NADP+ + Succinic semialdehyde → 2 H+ + NADPH + Succinate in the cytosol. Succinate-semialdehyde dehydrogenase (NADP) (EC 1.2.1.79), encoded by WP_013031331.1.
- 2-Oxoglutarate + Putrescine → 4-Aminobutanal + L-Glutamate in the cytosol. Putrescine Transaminase (EC 2.6.1.82), no gene assigned.
- 4-Aminobutanal + H2O + NAD+ → 4-Aminobutanoate + 2 H+ + NADH in the cytosol. Aminobutyraldehyde dehydrogenase (EC 1.2.1.3), encoded by WP_013032769.1 or WP_013032890.1 or WP_013034365.1.
- 1-Pyrroline-5-carboxylate + 2 H+ + NADPH → NADP+ + L-Proline in the cytosol. Pyrroline-5-carboxylate reductase (EC 1.5.1.2), encoded by WP_013034658.1.
- FAD + L-Proline → 1-Pyrroline-5-carboxylate + FADH2 + H+ in the cytosol. Proline dehydrogenase (EC 1.5.99.8), encoded by WP_013032479.1.
- S-Adenosyl-L-methionine + H+ → S-Adenosylmethioninamine + CO2 in the cytosol. Adenosylmethionine decarboxylase (EC 4.1.1.50), encoded by WP_013031930.1.
- S-Adenosylmethioninamine + Putrescine → 5-Methylthioadenosine + H+ + Spermidine in the cytosol. Spermidine synthase (EC 2.5.1.16), encoded by WP_013034273.1.
- 5-Methylthioadenosine + Phosphate → Adenine + 5-Methylthio-5-deoxy-D-ribose 1-phosphate in the cytosol. 5  methylthioadenosine phosphorylase (EC 2.4.2.28), encoded by WP_013033785.1.
- 5-Methylthio-5-deoxy-D-ribose 1-phosphate ⇌ 5-Methylthio-5-deoxy-D-ribulose 1-phosphate in the cytosol. 5-methylthioribose-1-phosphate isomerase (EC 5.3.1.23), encoded by WP_013033165.1 or WP_041354916.1.
- 5-Methylthio-5-deoxy-D-ribulose 1-phosphate → H2O + 2,3-diketo-5-methylthio-1-phosphopentane in the cytosol. 5-Methylthio-5-deoxy-D-ribulose 1-phosphate dehydratase (EC 4.2.1.109), encoded by WP_013031815.1.
- 3 H2O + 2,3-diketo-5-methylthio-1-phosphopentane → Formate + 6 H+ + Phosphate + 2-keto-4-methylthiobutyrate in the cytosol. 2 3 diketo 5 methylthio 1 phosphopentane degradation reaction, no gene assigned.
- H2O + L-Prolinylglycine → Glycine + L-Proline in the cytosol. Aminopeptidase (pro-gly), encoded by WP_013032345.1 or WP_013033917.1.
- L-Arginine + H+ → Agmatine + CO2 in the periplasm. Arginine decarboxylase (EC 4.1.1.19), encoded by WP_013034275.1.
- 2 ATP + L-Glutamine + H2O + Bicarbonate → 2 ADP + Carbamoyl phosphate + L-Glutamate + 2 H+ + Phosphate in the cytosol. Carbamoyl-phosphate synthase (glutamine-hydrolysing) (EC 6.3.5.5), encoded by WP_013034578.1 or WP_041355985.1 or (WP_013034578.1 and WP_041355985.1).

Genes: WP_083761444.1, WP_013032769.1, WP_013032890.1, WP_013034365.1, WP_013034665.1, WP_013031583.1, WP_013034177.1, WP_013034367.1, WP_013031930.1, WP_013034438.1, WP_013032345.1, WP_013033917.1, WP_013034275.1, WP_013034796.1, WP_013033707.1, WP_013034578.1, WP_041355985.1, WP_013031619.1, WP_013031189.1, WP_013031815.1, WP_013033785.1, WP_013033165.1, WP_041354916.1, WP_013033220.1, WP_013032472.1, WP_013032479.1, WP_013034658.1, WP_013034273.1, WP_013031331.1, WP_013032856.1, WP_013033775.1